Lipid A biosynthesis in Sellimonas intestinalis VE303-03

Genome GCF_023008365.1 (Clostridia); 2 of 9 orthologous groups present.

- LpxA, Acyl-[acyl carrier protein]--UDP-N-acetylglucosamine O-acyltransferase (COG1043; EC 2.3.1.129): K5I26_RS06360 (WP_024733450.1, 217 aa)
- LpxD, UDP-3-O-[3-hydroxymyristoyl] glucosamine N-acyltransferase (COG1044; EC 2.3.1.191): K5I26_RS06385 (WP_024733447.1, 539 aa)
Not found in this genome: LpxC (COG0774), LpxB (COG0763), LpxK (COG1663), KdsA (COG2877), KdsB (COG1212), KdtA (COG1519), LpxP (COG1560)
